Organism: Homo sapiens

Components:
- GLRX (Glutaredoxin-1, UniProt P35754)
- EVA1C (Protein eva-1 homolog C, UniProt P58658)

hu.MAP: huMAP3_01009.1
Evidence: machine learning method evidence used in automatic assertion (ECO:0008004)

Complex: Predicted complex EVA1C-GLRX
Complex Portal accession: CPX-15429